Organism: Candidatus Protochlamydia amoebophila UWE25, genome GCF_000011565.2 (Chlamydiota); 3 of 8 orthologous groups of one pathway present.

- UbiE, Ubiquinone/menaquinone biosynthesis C-methylase UbiE/MenG (COG2226): PC_RS05040 (WP_011175596.1, 256 aa), PC_RS05105 (WP_011175610.1, 242 aa)
- BioF, 7-keto-8-aminopelargonate synthetase (COG0156; EC 2.3.1.47): PC_RS03895 (WP_011175361.1, 396 aa)
- BirA2, Biotin-protein ligase (COG0340; EC 6.3.4.15): PC_RS00810 (WP_052278617.1, 249 aa)
Not found in this genome: CypX (COG2124), BioW (COG1424), BioA (COG0161), BioD (COG0132), BioB (COG0502)

Pathway or system: Biotin biosynthesis.
